Coenzyme metabolism > tetrapyrrol biosynthesis > heme biosynthesis and modification > phytochromobilin synthase
Trifolium pratense, MapMan bin assignment (PLAZA 5.0)

Identifier: 7.12.5.3
Parent bin: Coenzyme metabolism > tetrapyrrol biosynthesis > heme biosynthesis and modification

Genes assigned to this bin (1):
- TPR.G1255
